Galactose metabolism in Dietzia lutea

Class: Carbohydrate metabolism. Proteins placed by automatic annotation (unreviewed entries).

Member: UDP-glucose 4-epimerase (EC 5.1.3.2). Genes: A6035_07360 (A0A2S1R6U0)
  UDP-alpha-D-glucose = UDP-alpha-D-galactose [RHEA:22168]
